Energy Metabolism in Streptomyces jeddahensis G25 2015
Subsystem of EMBL GEMs Streptomyces jeddahensis G25 2015, a genome-scale metabolic model of Streptomyces jeddahensis G25 2015. It holds 4 reactions and 5 genes.
The model file names no subsystems; reactions are grouped by the subsystem or pathway that their identifiers have in BiGG, VMH, KEGG or MetaCyc, so a group may be only a fragment of its pathway.

1. Menaquinone:FAD oxidoreductase (FADMQOR)
   Flavin adenine dinucleotide reduced + Menaquinone 8 => Flavin adenine dinucleotide oxidized + Menaquinol 8  (cytosol)
   Genes: WP_067284914.1 and WP_067284915.1 and WP_067285015.1

2. NAD:FAD oxidoreductase (NADFADOR)
   Flavin adenine dinucleotide reduced + 2 Nicotinamide adenine dinucleotide + Ferredoxin (reduced form 4:2) <=> Flavin adenine dinucleotide oxidized + 2 Nicotinamide adenine dinucleotide - reduced + Ferredoxin (oxidized form 4:2)  (cytosol)
   Genes: WP_067284914.1 and WP_067284915.1

3. NADH dehydrogenase (NADHDH)
   3 H+ [cytosol] + Nicotinamide adenine dinucleotide - reduced [cytosol] + Ubiquinone [cytosol] => Nicotinamide adenine dinucleotide [cytosol] + 2 H+ [extracellular space] + Ubiquinol [cytosol]
   Genes: WP_067273138.1

4. Succinate dehydrogenase cytochrome b (SUCD3)
   Flavin adenine dinucleotide reduced + Ubiquinone => Flavin adenine dinucleotide oxidized + Ubiquinol  (cytosol)
   Genes: WP_067276287.1

Genes: WP_067284914.1, WP_067284915.1, WP_067285015.1, WP_067273138.1, WP_067276287.1